Gut microbiome atlas model msp_1880: Pentose phosphate pathway
Organism: unclassified Phascolarctobacterium (metagenomic species pangenome msp_1880)
7 reactions.
The model file names no subsystems; reactions are grouped by the subsystem or pathway that their identifiers have in BiGG, VMH, KEGG or MetaCyc, so a group may be only a fragment of its pathway.

1. D-Ribose 1,5-phosphomutase (rxn00778), EC 5.4.2.2, 5.4.2.7
   Ribose 1-phosphate <-> ribose-5-phosphate  (cytosol)

2. ATP:D-ribose-5-phosphate pyrophosphotransferase (rxn00770), EC 2.7.6.1
   ATP + ribose-5-phosphate -> AMP + PRPP  (cytosol)

3. D-Ribose-5-phosphate ketol-isomerase (rxn00777), EC 5.3.1.6
   ribose-5-phosphate <-> D-Ribulose5-phosphate  (cytosol)

4. D-Ribulose-5-phosphate 3-epimerase (rxn01116), EC 5.1.3.1
   D-Ribulose5-phosphate <-> D-Xylulose5-phosphate  (cytosol)

5. Sedoheptulose-7-phosphate:D-glyceraldehyde-3-phosphate (rxn01200), EC 2.2.1.1
   Glyceraldehyde3-phosphate + Sedoheptulose7-phosphate -> ribose-5-phosphate + D-Xylulose5-phosphate  (cytosol)

6. Sedoheptulose-7-phosphate:D-glyceraldehyde-3-phosphate (rxn01333), EC 2.2.1.2
   Glyceraldehyde3-phosphate + Sedoheptulose7-phosphate <-> D-fructose-6-phosphate + D-Erythrose4-phosphate  (cytosol)

7. 2-Deoxy-D-ribose 1-phosphate 1,5-phosphomutase (rxn01986), EC 5.4.2.7
   deoxyribose-1-phosphate <-> deoxyribose-5-phosphate  (cytosol)